One subsystem of EMBL GEMs Spongiibacter tropicus DSM 19543, a genome-scale metabolic model of Spongiibacter tropicus DSM 19543: 11 reactions and 10 genes.
The model file names no subsystems; reactions are grouped by the subsystem or pathway that their identifiers have in BiGG, VMH, KEGG or MetaCyc, so a group may be only a fragment of its pathway.

1. Glucose 6-phosphate dehydrogenase, EC 1.1.1.49
   D-Glucose 6-phosphate + NADP+ <=> 6-phospho-D-glucono-1,5-lactone + H+ + NADPH  (cytosol)
   Genes: zwf

2. 6-phosphogluconolactonase, EC 3.1.1.31
   6-phospho-D-glucono-1,5-lactone + H2O => 6-Phospho-D-gluconate + H+  (cytosol)
   Genes: WP_084495232.1

3. 6-phosphogluconate dehydratase, EC 4.2.1.12
   6-Phospho-D-gluconate => 2-Dehydro-3-deoxy-D-gluconate 6-phosphate + H2O  (cytosol)
   Genes: edd or WP_022958613.1

4. 2-dehydro-3-deoxy-phosphogluconate aldolase, EC 4.1.2.55
   2-Dehydro-3-deoxy-D-gluconate 6-phosphate => Glyceraldehyde 3-phosphate + Pyruvate  (cytosol)
   Genes: eda

5. Transaldolase, EC 2.2.1.2
   Glyceraldehyde 3-phosphate + Sedoheptulose 7-phosphate <=> D-Erythrose 4-phosphate + D-Fructose 6-phosphate  (cytosol)
   Genes: tal

6. Transketolase, EC 2.2.1.1
   D-Erythrose 4-phosphate + D-Xylulose 5-phosphate <=> D-Fructose 6-phosphate + Glyceraldehyde 3-phosphate  (cytosol)
   Genes: tkt

7. Transketolase, EC 2.2.1.1
   Alpha-D-Ribose 5-phosphate + D-Xylulose 5-phosphate <=> Glyceraldehyde 3-phosphate + Sedoheptulose 7-phosphate  (cytosol)
   Genes: tkt

8. Glucose 6 phosphate isomerase, EC 5.3.1.9
   D-Glucose 6-phosphate <=> Beta D glucose 6 phosphate  (cytosol)
   Genes: WP_084495684.1

9. Beta-D-Glucose-6-phosphate NADP+ 1-oxoreductase, EC 1.1.1.49
   NADP+ + Beta D glucose 6 phosphate => 6-phospho-D-glucono-1,5-lactone + H+ + NADPH  (cytosol)
   Genes: zwf

10. Ribose-5-phosphate isomerase, EC 5.3.1.6
   Alpha-D-Ribose 5-phosphate <=> D-Ribulose 5-phosphate  (cytosol)
   Genes: rpiA

11. Ribulose 5-phosphate 3-epimerase, EC 5.1.3.1
   D-Ribulose 5-phosphate <=> D-Xylulose 5-phosphate  (cytosol)
   Genes: rpe

Genes: eda, edd, WP_022958613.1, zwf, WP_084495684.1, WP_084495232.1, rpe, rpiA, tal, tkt

Subsystem: Pentose phosphate pathway